UMP biosynthesis via de novo pathway in Sneathiella chungangensis

Class: Pyrimidine metabolism. Proteins placed by automatic annotation (unreviewed entries).

Sub-pathway: (S)-dihydroorotate from bicarbonate
Step 1 of 3: carbamoyl-phosphate synthase (glutamine-hydrolyzing) (EC 6.3.5.5); glutaminase (EC 3.5.1.2). Genes: carA (GQF03_09920, A0A845MG74)
  hydrogencarbonate + L-glutamine + 2 ATP + H2O = carbamoyl phosphate + L-glutamate + 2 ADP + phosphate + 2 H(+) [RHEA:18633]
  L-glutamine + H2O = L-glutamate + NH4(+) [RHEA:15889]
Step 1 of 3: carbamoyl-phosphate synthase (glutamine-hydrolyzing) (EC 6.3.5.5); carbamoyl-phosphate synthase (ammonia) (EC 6.3.4.16). Genes: carB (GQF03_09915, A0A845MGV6)
  hydrogencarbonate + L-glutamine + 2 ATP + H2O = carbamoyl phosphate + L-glutamate + 2 ADP + phosphate + 2 H(+) [RHEA:18633]
  hydrogencarbonate + NH4(+) + 2 ATP = carbamoyl phosphate + 2 ADP + phosphate + 2 H(+) [RHEA:18029]
Step 2 of 3: aspartate carbamoyltransferase (EC 2.1.3.2). Genes: pyrB (GQF03_04395, A0A845MDV8)
  carbamoyl phosphate + L-aspartate = N-carbamoyl-L-aspartate + phosphate + H(+) [RHEA:20013]
Step 3 of 3: dihydroorotase (EC 3.5.2.3). Genes: pyrC (GQF03_12095, A0A845MGX4)
  (S)-dihydroorotate + H2O = N-carbamoyl-L-aspartate + H(+) [RHEA:24296]

Sub-pathway: orotate from (S)-dihydroorotate (quinone route)
Step 1 of 1: dihydroorotate dehydrogenase (quinone) (EC 1.3.5.2). Genes: pyrD (GQF03_13410, A0A845MHM6)
  (S)-dihydroorotate + a quinone = orotate + a quinol [RHEA:30187]

Sub-pathway: UMP from orotate
Step 1 of 2: orotate phosphoribosyltransferase (EC 2.4.2.10). Genes: pyrE (GQF03_02645, A0A845MC17)
  orotidine 5'-phosphate + diphosphate = orotate + 5-phospho-alpha-D-ribose 1-diphosphate [RHEA:10380]
Step 2 of 2: orotidine-5'-phosphate decarboxylase (EC 4.1.1.23). Genes: pyrF (GQF03_17345, A0A845MJ65)
  orotidine 5'-phosphate + H(+) = UMP + CO2 [RHEA:11596]
